Inorganic Ion Transport and Metabolism in Pseudoalteromonas shioyasakiensis JCM 18891
Subsystem of EMBL GEMs Pseudoalteromonas shioyasakiensis JCM 18891, a genome-scale metabolic model of Pseudoalteromonas shioyasakiensis JCM 18891. It holds 33 reactions and 31 genes.
The model file names no subsystems; reactions are grouped by the subsystem or pathway that their identifiers have in BiGG, VMH, KEGG or MetaCyc, so a group may be only a fragment of its pathway.

- Arsenate + 2 Reduced glutathione -> Arsenite + Oxidized glutathione + H2O in the cytosol. Arsenate reductase (EC 1.20.4.1), encoded by arsC [WP_062566941_1].
- Calcium [cytosol] + Sodium [periplasm] <-> Sodium [cytosol] + Calcium [periplasm]. Calcium / sodium antiporter (1:1), encoded by PASHI_RS12815 [WP_062565909_1] or PASHI_RS17660 [WP_062566528_1].
- H+ [cytosol] + 2 Chloride [periplasm] -> 2 Chloride [cytosol] + H+ [periplasm]. Chloride transport out via proton antiport (2:1) (periplasm), encoded by PASHI_RS19035 [WP_062566705_1].
- 4 Cu+ + 4 H+ + O2 -> 4 Cu2+ + 2 H2O in the periplasm. Cuprous Oxidase (Cu+1) (EC 1.16.3), encoded by PASHI_RS14650 [WP_045979602_1].
- ATP [cytosol] + H2O [cytosol] + Fe-enterobactin [periplasm] -> ADP [cytosol] + Fe-enterobactin [cytosol] + H+ [cytosol] + Phosphate [cytosol]. Fe-enterobactin transport via ABC system (periplasm) (EC 3.6.3.34), no gene assigned.
- 2 Fe-enterobactin + Reduced riboflavin -> 2 Enterochelin + 2 Fe2+ + 2 H+ + Riboflavin in the cytosol. Fe-enterobactin reduction (Fe(III)-unloading), no gene assigned.
- Fe2+ [cytosol] + H+ [periplasm] -> H+ [cytosol] + Fe2+ [periplasm]. Iron (Fe+2) transport out via proton antiport (periplasm), encoded by PASHI_RS14965 [WP_082401648_1].
- Fe2+ [periplasm] + H+ [periplasm] -> Fe2+ [cytosol] + H+ [cytosol]. Iron (II) transport in via proton symport (periplasm), encoded by PASHI_RS08670 [WP_062565286_1].
- 4 Fe2+ + 4 H+ + O2 -> 4 Fe3+ + 2 H2O in the periplasm. Ferroxidase (EC 1.16.3.1), encoded by PASHI_RS14650 [WP_045979602_1].
- ATP [cytosol] + H2O [cytosol] + Fe3+ [periplasm] -> ADP [cytosol] + Fe3+ [cytosol] + H+ [cytosol] + Phosphate [cytosol]. Iron (III) transport via ABC system (periplasm to cytoplasm) (EC 3.6.3.30), encoded by PASHI_RS14850 [WP_062566168_1] and PASHI_RS14855 [WP_062566169_1] and PASHI_RS14860 [WP_062566170_1].
- Enterochelin [periplasm] + H+ [periplasm] -> H+ [cytosol] + Enterochelin [extracellular space]. Enterochelin transport (secretion periplasm), encoded by tolC [WP_062566126_1].
- Reduced riboflavin + 2 Ferrioxamine-B-fe -> 2 Fe2+ + 2 H+ + Riboflavin + 2 Ferrioxamine-B in the cytosol. Ferrioxamine Fe III reduction and offloading, no gene assigned.
- Hg2+ [cytosol] + H+ [periplasm] -> H+ [cytosol] + Hg2+ [periplasm]. Mercury (Hg+2) transport out via proton antiport (periplasm), encoded by PASHI_RS14965 [WP_082401648_1].
- Magnesium [periplasm] -> Magnesium [cytosol]. Magnesium (+2) transport in via diffusion, encoded by corA [WP_062565023_1].
- ATP [cytosol] + H2O [cytosol] + Magnesium [periplasm] -> ADP [cytosol] + H+ [cytosol] + Magnesium [cytosol] + Phosphate [cytosol]. Magnesium (Mg+2) ABC transporter (ubtake, periplasm) (EC 3.6.3.2), encoded by PASHI_RS02730 [WP_054551426_1] or PASHI_RS07025 [WP_062565066_1].
- Mn2+ [cytosol] + H+ [periplasm] -> H+ [cytosol] + Mn2+ [periplasm]. Manganese (Mn+2) transport out via proton antiport (periplasm), encoded by PASHI_RS11790 [WP_055198783_1] or PASHI_RS10605 [WP_062565574_1] or PASHI_RS14965 [WP_082401648_1].
- 2 Sodium [cytosol] + 3 H+ [periplasm] -> 3 H+ [cytosol] + 2 Sodium [periplasm]. Sodium proton antiporter (H:NA is 1.5) (periplasm), encoded by nhaB [WP_062564298_1].
- Sodium [cytosol] + H+ [periplasm] -> H+ [cytosol] + Sodium [periplasm]. Sodium transport out via proton antiport (cytoplasm to periplasm), encoded by PASHI_RS03185 [WP_055022171_1] or PASHI_RS00760 [WP_062564256_1] or PASHI_RS11080 [WP_062565648_1] or PASHI_RS18475 [WP_062566638_1].
- Ammonium [periplasm] <-> Ammonium [cytosol]. Ammonia reversible transport (periplasm), spontaneous (no gene).
- Nitrite [cytosol] + Nitrate [periplasm] -> Nitrate [cytosol] + Nitrite [periplasm]. Nitrate transport in via nitrite antiport (periplasm), no gene assigned.
- Nitric oxide [periplasm] <-> Nitric oxide [cytosol]. NO transport (diffusion), spontaneous (no gene).
- O2 [periplasm] <-> O2 [cytosol]. O2 transport via diffusion (periplasm), spontaneous (no gene).
- ATP [cytosol] + H2O [cytosol] + Phosphate [periplasm] -> ADP [cytosol] + H+ [cytosol] + 2 Phosphate [cytosol]. Phosphate transport via ABC system (uptake, periplasm) (EC 3.6.3.27), encoded by PASHI_RS05535 [WP_062564851_1] and pstB [WP_062566615_1] and pstA [WP_062566616_1] and PASHI_RS18305 [WP_062566617_1].
- ATP [cytosol] + H2O [cytosol] + Sulfate [periplasm] -> ADP [cytosol] + H+ [cytosol] + Phosphate [cytosol] + Sulfate [cytosol]. Sulfate transport via ABC system (periplasm) (EC 3.6.3.25), no gene assigned.
- Zinc [cytosol] + H+ [periplasm] -> H+ [cytosol] + Zinc [periplasm]. Zinc (Zn+2) transport out via proton antiport (periplasm), encoded by PASHI_RS11790 [WP_055198783_1] or PASHI_RS10605 [WP_062565574_1] or PASHI_RS14965 [WP_082401648_1].
- Cadmium [cytosol] + H+ [periplasm] -> H+ [cytosol] + Cadmium [periplasm]. Cadmium (Cd+2) transport out via proton antiport (periplasm), encoded by PASHI_RS11790 [WP_055198783_1] or PASHI_RS10605 [WP_062565574_1] or PASHI_RS14965 [WP_082401648_1].
- Cadmium [periplasm] -> Cadmium [cytosol]. Cadmium (+2) transport in via permease (no H+), no gene assigned.
- Co2+ [cytosol] + H+ [periplasm] -> H+ [cytosol] + Co2+ [periplasm]. Cobalt (Co+2) transport out via proton antiport (periplasm), encoded by PASHI_RS11790 [WP_055198783_1] or PASHI_RS10605 [WP_062565574_1] or PASHI_RS14965 [WP_082401648_1].
- Co2+ [periplasm] -> Co2+ [cytosol]. Cobalt transport in via permease (no H+), encoded by corA [WP_062565023_1].
- H+ [periplasm] + Potassium [periplasm] -> H+ [cytosol] + Potassium [cytosol]. Potassium transport in via proton symport (periplasm), encoded by trkA [WP_054563775_1] or PASHI_RS04165 [WP_054563927_1] or (PASHI_RS20580 [WP_054562069_1] and trkA [WP_054563775_1]) or (PASHI_RS03520 [WP_054563770_1] and trkA [WP_054563775_1]) or (PASHI_RS20580 [WP_054562069_1] and PASHI_RS03520 [WP_054563770_1] and trkA [WP_054563775_1]).
- Potassium [cytosol] + H+ [periplasm] -> H+ [cytosol] + Potassium [periplasm]. Potassium transport out via proton antiport (periplasm), encoded by PASHI_RS03185 [WP_055022171_1] or PASHI_RS00760 [WP_062564256_1] or PASHI_RS04565 [WP_062564743_1] or PASHI_RS20845 [WP_062566896_1].
- Nickel [cytosol] + H+ [periplasm] -> H+ [cytosol] + Nickel [periplasm]. Nickle (Ni+2) transport out via proton antiport (periplasm), encoded by PASHI_RS11790 [WP_055198783_1] or PASHI_RS10605 [WP_062565574_1] or PASHI_RS14965 [WP_082401648_1].
- Nickel [periplasm] -> Nickel [cytosol]. Nickel (+2) transport in via permease (no H+), encoded by corA [WP_062565023_1].

Genes: arsC, PASHI_RS12815, PASHI_RS17660, PASHI_RS11790, PASHI_RS10605, PASHI_RS14965, PASHI_RS19035, corA, PASHI_RS14650, PASHI_RS08670, PASHI_RS14850, PASHI_RS14855, PASHI_RS14860, tolC, trkA, PASHI_RS04165, PASHI_RS20580, PASHI_RS03520, PASHI_RS03185, PASHI_RS00760, PASHI_RS04565, PASHI_RS20845, PASHI_RS02730, PASHI_RS07025, nhaB, PASHI_RS11080, PASHI_RS18475, PASHI_RS05535, pstB, pstA, PASHI_RS18305